DUMP biosynthesis in Nocardia puris

Class: Pyrimidine metabolism. Proteins placed by automatic annotation (unreviewed entries).

Sub-pathway: dUMP from dCTP
Step 1 of 1: dCTP deaminase (dUMP-forming) (EC 3.5.4.30). Genes: dcd (DFR74_110203, A0A366DFC7)
  dCTP + 2 H2O = dUMP + NH4(+) + diphosphate [RHEA:19205]
